DTTP biosynthesis in Gardnerella greenwoodii

Class: Pyrimidine metabolism. Proteins placed by automatic annotation (unreviewed entries).

Member: thymidylate synthase (EC 2.1.1.45). Genes: thyA (CJ216_03565, A0A2N6RYH5)
  dUMP + (6R)-5,10-methylene-5,6,7,8-tetrahydrofolate = 7,8-dihydrofolate + dTMP [RHEA:12104]
